Maturity onset diabetes of the young - Ornithorhynchus anatinus (platypus)
KEGG pathway oaa04950
Organism: Ornithorhynchus anatinus (platypus) (Eukaryotes > Animals > Mammals > Monotremata)
Derived from the reference map by orthology, which does not show that the pathway is active here.
Class: Human Diseases > Endocrine and metabolic disease

## Interactions and regulation (reference wiring, genes placed by orthology)
  HHEX acts indirectly on PDX1.
  PDX1 induces expression of NR5A2.
  MNX1 acts indirectly on PDX1.
  ONECUT1 induces expression of PDX1.
  ONECUT1 induces expression of HNF1B and NEUROG3.
  NEUROG3 induces expression of NKX2-2, PAX6/114814558 [PAX6] and NEUROD1.
  NKX2-2 acts indirectly on NKX6-1.
  HES1/HES4 inhibits NEUROG3.
  FOXA2 induces expression of PDX1.
  PDX1 induces expression of NKX6-1 and HNF4A.
  HNF4A induces expression of PKLR and SLC2A2.
  MAFA induces expression of PDX1 and INS.
  PAX6/114814558 [PAX6] induces expression of PDX1, IAPP, GCK/114815128 [GCK] and INS.
  HNF1A induces expression of HNF4A, HNF4G and FOXA3.
  NKX2-2 induces expression of INS, GCK/114815128 [GCK] and IAPP.
  NEUROD1 induces expression of INS, GCK/114815128 [GCK] and IAPP.

## Genes
  INS (114810063): insulin [K04526]
  HES1 (100081083): transcription factor HES-1-A-like [K06054]
  HES4 (114812014): transcription factor HES-4 isoform X1 [K06054]
  HNF4A (100084573): hepatocyte nuclear factor 4-alpha isoform X1 [K07292]
  SLC2A2 (100086793): solute carrier family 2 [K07593]
  PDX1 (100090417): pancreas/duodenum homeobox protein 1-like [K07594]
  MAFA (100085015): transcription factor MAFA [K07595]
  HHEX (114810021): homeobox protein HEX [K08024]
  MNX1 (100081263): homeobox protein HB9 [K08025]
  ONECUT1 (114813801): one cut domain, family member 1 (hepatocyte nuclear factor 6) [K08026]
  NR5A2 (100073984): nuclear receptor subfamily 5 group A member 2 isoform X1 [K08027]
  NEUROG3 (114810105): neurogenin 3 [K08028]
  NKX2-2 (100074931): homeobox protein Nkx-2.2 [K08029]
  NKX6-1 (114815627): homeobox protein Nkx-6.1 [K08030]
  PAX6 (100074825): paired box protein 6 [K08031]
  114814558: paired box protein 6 [K08031]
  NEUROD1 (100085519): neurogenic differentiation factor 1 [K08033]
  HNF1B (100078334): transcription factor 2, hepatocyte nuclear factor 1-beta [K08034]
  FOXA2 (100075550): forkhead box protein A2, hepatocyte nuclear factor 3-beta [K08035]
  HNF1A (100074339): transcription factor 1, hepatocyte nuclear factor 1-alpha [K08036]
  HNF4G (100091124): hepatocyte nuclear factor 4-gamma isoform X1 [K08037]
  FOXA3 (114812120): forkhead box protein A3, hepatocyte nuclear factor 3-gamma [K08038]
  IAPP (100082545): islet amyloid polypeptide [K08039]
  BHLHA15 (100681633): class A basic helix-loop-helix protein 15 [K08040]
  PKLR (114808131): pyruvate kinase PKLR [K12406; EC 2.7.1.40]
  GCK (100091176): glucokinase (hexokinase 4) [K12407; EC 2.7.1.2]
  114815128: LOW QUALITY PROTEIN: hexokinase-4-like [K12407; EC 2.7.1.2]
  RFX6 (100091645): regulatory factor X 6 [K19521]
